Organism: Physcomitrium patens
Source: MapMan bin assignment (MapMan store resource 542)

Genes assigned to this bin (1):
- pp3c12_5140v3.1

MapMan bin: Cell wall organisation > cellulose > cellulose synthase complex (CSC) > CSC trafficking > regulatory protein (SHOU4)
Identifier: 21.1.1.3.1
Parent bin: Cell wall organisation > cellulose > cellulose synthase complex (CSC) > CSC trafficking
